Pathway: Nonribosomal peptide structures - Malaciobacter canalis
KEGG pathway acaa01054
Organism: Malaciobacter canalis (Prokaryotes > Bacteria > Campylobacterota > Malaciobacter)
Derived from the reference map by orthology, which does not show that the pathway is active here.
Class: Metabolism > Metabolism of terpenoids and polyketides

Genes:
  ACAN_1367: aspartate/glutamate racemase family protein [K01779; EC 5.1.1.13]
